Redox homeostasis > enzymatic reactive oxygen scavenging > catalase
Triticum dicoccoides, MapMan bin assignment (PLAZA 5.0)

Identifier: 10.2.2
Parent bin: Redox homeostasis > enzymatic reactive oxygen scavenging

Genes assigned to this bin (6):
LOC119291874, LOC119319548, LOC119325288, LOC119327709, LOC119338047, TRIDC5AG070850
